L-proline degradation into L-glutamate in Kitasatospora atroaurantiaca

Class: Amino-acid degradation. Proteins placed by automatic annotation (unreviewed entries).

Sub-pathway: L-glutamate from L-proline
Step 1 of 2: proline dehydrogenase (EC 1.5.5.2). Genes: FB465_5224 (A0A561EWU0)
  L-proline + a quinone = (S)-1-pyrroline-5-carboxylate + a quinol + H(+) [RHEA:23784]
Step 2 of 2: L-glutamate gamma-semialdehyde dehydrogenase (EC 1.2.1.88). Genes: FB465_2625 (A0A561EPR2), FB465_5223 (A0A561EWV7)
  L-glutamate 5-semialdehyde + NAD(+) + H2O = L-glutamate + NADH + 2 H(+) [RHEA:30235]
